FoF1-type ATP synthase in Marivivens JLT3646

Genome GCF_001908835.1 (Alphaproteobacteria); 9 of 12 orthologous groups present.

- AtpA, FoF1-type ATP synthase, alpha subunit (COG0056; EC 7.1.2.2): BSK21_RS10630 (WP_067551495.1, 512 aa)
  ATP + H2O + 4 H(+)(in) = ADP + phosphate + 5 H(+)(out)
- AtpD, FoF1-type ATP synthase, beta subunit (COG0055; EC 7.1.2.2): BSK21_RS10620 (WP_074039025.1, 474 aa)
  ATP + H2O + 4 H(+)(in) = ADP + phosphate + 5 H(+)(out)
- AtpG, FoF1-type ATP synthase, gamma subunit (COG0224; EC 7.1.2.2): BSK21_RS10625 (WP_067551492.1, 289 aa)
  ATP + H2O + 4 H(+)(in) = ADP + phosphate + 5 H(+)(out)
- AtpH, FoF1-type ATP synthase, delta subunit (COG0712; EC 7.1.2.2): BSK21_RS10635 (WP_067551689.1, 186 aa)
  ATP + H2O + 4 H(+)(in) = ADP + phosphate + 5 H(+)(out)
- AtpC, FoF1-type ATP synthase, epsilon subunit (COG0355; EC 7.1.2.2): BSK21_RS10615 (WP_067551489.1, 142 aa)
  ATP + H2O + 4 H(+)(in) = ADP + phosphate + 5 H(+)(out)
- AtpB, FoF1-type ATP synthase, membrane subunit a (COG0356; EC 7.1.2.2): BSK21_RS02585 (WP_067550544.1, 251 aa)
  ATP + H2O + 4 H(+)(in) = ADP + phosphate + 5 H(+)(out)
- AtpF, FoF1-type ATP synthase, membrane subunit b or b' (COG0711; EC 7.1.2.2): BSK21_RS02595 (WP_067550542.1, 171 aa), BSK21_RS02600 (WP_231924798.1, 179 aa)
  ATP + H2O + 4 H(+)(in) = ADP + phosphate + 5 H(+)(out)
- AtpE, FoF1-type ATP synthase, membrane subunit c/Archaeal/vacuolar-type H+-ATPase, subunit K (COG0636; EC 7.1.2.2): BSK21_RS02590 (WP_067550029.1, 78 aa)
  ATP + H2O + 4 H(+)(in) = ADP + phosphate + 5 H(+)(out)
- AtpZ, FoF1-type ATP synthase AtpZ/Atp1/AtpQ subunit, putative Ca2+/Mg2+ transporter (COG5336; EC 7.1.2.2): BSK21_RS02580 (WP_067550031.1, 109 aa)
  ATP + H2O + 4 H(+)(in) = ADP + phosphate + 5 H(+)(out)
Not found in this genome: AtpI (COG3312), Atp1 (COG5756), AtpR (COG5757)
